7,8-dihydroneopterin triphosphate biosynthesis in Thermaerobacillus caldiproteolyticus

Class: Cofactor biosynthesis. Proteins placed by automatic annotation (unreviewed entries).

Sub-pathway: 7,8-dihydroneopterin triphosphate from GTP
Step 1 of 1: GTP cyclohydrolase I (EC 3.5.4.16). Genes: folE (HNR31_001797, A0A7V9Z6M0)
  GTP + H2O = 7,8-dihydroneopterin 3'-triphosphate + formate + H(+) [RHEA:17473]
